MapMan bin: Cell cycle organisation > mitosis and meiosis > meiotic recombination > meiotic initiation > chromosome axis protein (ASY4)
Species: Cardamine hirsuta
Database: MapMan bin assignment (PLAZA 5.0)
Identifier: 13.3.5.1.6
Parent bin: Cell cycle organisation > mitosis and meiosis > meiotic recombination > meiotic initiation

Genes assigned to this bin (2):
- CARHR127900
- CARHR090540
